Glycerolipid metabolism - Thermococcus onnurineus
KEGG pathway ton00561
Organism: Thermococcus onnurineus (Prokaryotes > Archaea > Methanobacteriota > Thermococcus)
Genes are placed on KEGG's reference pathway by orthology. The organism may not use every step.
Class: Metabolism > Lipid metabolism

## Reactions
  Glycerol => sn-Glycerol 3-phosphate. ATP + Glycerol <=> ADP + sn-Glycerol 3-phosphate (R00847, EC 2.7.1.30). Catalysed by glycerol kinase: TON_0202.
  1,2-Diacyl-sn-glycerol => 1,2-Diacyl-3-alpha-D-glucosyl-sn-glycerol. UDP-glucose + 1,2-Diacyl-sn-glycerol <=> UDP + 1,2-Diacyl-3-alpha-D-glucosyl-sn-glycerol (R10850, EC 2.4.1.337). Catalysed by 1,2-diacylglycerol 3-alpha-glucosyltransferase: TON_0417.
  D-Glycerate => 2-Phospho-D-glycerate. D-Glycerate + ATP <=> 2-Phospho-D-glycerate + ADP (R08572, EC 2.7.1.165). Catalysed by glycerate 2-kinase: TON_1228.
